Propanoate degradation in Pseudidiomarina marina

Class: Organic acid metabolism. Proteins placed by automatic annotation (unreviewed entries).

Member: aconitate hydratase (EC 4.2.1.3); 2-methylisocitrate dehydratase (EC 4.2.1.99). Genes: acnB (CWI76_06230, A0A432YFK5)
  citrate = D-threo-isocitrate [RHEA:10336]
  (2S,3R)-3-hydroxybutane-1,2,3-tricarboxylate = 2-methyl-cis-aconitate + H2O [RHEA:17941]
Member: methylisocitrate lyase (EC 4.1.3.30). Genes: prpB (CWI76_01570, A0A432YJ37)
  (2S,3R)-3-hydroxybutane-1,2,3-tricarboxylate = pyruvate + succinate [RHEA:16809]
